Organism: Micromonospora lupini str. Lupac 08. Proteins placed by automatic annotation (unreviewed entries).

Sub-pathway: selenocysteinyl-tRNA(Sec) from L-seryl-tRNA(Sec) (bacterial route)
Step 1 of 1: L-seryl-tRNA(Sec) selenium transferase (EC 2.9.1.1). Genes: selA (MILUP08_43681, I0L4M3)
  L-seryl-tRNA(Sec) + selenophosphate + H(+) = L-selenocysteinyl-tRNA(Sec) + phosphate [RHEA:22728]

Pathway: selenocysteinyl-tRNA(Sec) biosynthesis (aminoacyl-trna biosynthesis) in Micromonospora lupini str. Lupac 08.
